Organism: Pseudoalteromonas phenolica KCTC 12086, genome GCF_001444405.1 (Gammaproteobacteria); 8 of 11 orthologous groups of one pathway present.

- Cdd, Cytidine deaminase (COG0295; EC 3.5.4.5): PP2015_RS20990 (WP_058032434.1, 286 aa)
  (1) cytidine + H2O + H(+) = uridine + NH4(+). (2) 2'-deoxycytidine + H2O + H(+) = 2'-deoxyuridine + NH4(+)
- SsnA, Cytosine deaminase (COG0402; EC 3.5.4.1): PP2015_RS05625 (WP_058029340.1, 510 aa)
  cytosine + H2O + H(+) = uracil + NH4(+)
- Upp, Uracil phosphoribosyltransferase (COG0035; EC 2.4.2.9): PP2015_RS03125 (WP_058028892.1, 209 aa)
  UMP + diphosphate = 5-phospho-alpha-D-ribose 1-diphosphate + uracil
- Udk, Uridine kinase (COG0572; EC 2.7.1.48): PP2015_RS18270 (WP_058031938.1, 183 aa), PP2015_RS19990 (WP_058032252.1, 209 aa)
  (1) uridine + ATP = UMP + ADP + H(+). (2) cytidine + ATP = CMP + ADP + H(+)
- NrdB, Ribonucleotide reductase beta subunit (COG0208; EC 1.17.4.1): PP2015_RS07725 (WP_058031581.1, 376 aa)
  a 2'-deoxyribonucleoside 5'-diphosphate + [thioredoxin]-disulfide + H2O = a ribonucleoside 5'-diphosphate + [thioredoxin]-dithiol
- NrdA, Ribonucleotide reductase alpha subunit (COG0209; EC 1.17.4.1): PP2015_RS07730 (WP_058029718.1, 761 aa)
  a 2'-deoxyribonucleoside 5'-diphosphate + [thioredoxin]-disulfide + H2O = a ribonucleoside 5'-diphosphate + [thioredoxin]-dithiol
- Tdk, Thymidine kinase (COG1435; EC 2.7.1.21): PP2015_RS20830 (WP_058032405.1, 193 aa)
  thymidine + ATP = dTMP + ADP + H(+)
- Udp, Uridine phosphorylase (COG2820; EC 2.4.2.3): PP2015_RS20995 (WP_058032435.1, 255 aa)
  uridine + phosphate = alpha-D-ribose 1-phosphate + uracil
Not found in this genome: PyrR (COG2065), DeoA (COG0213), URH1 (COG1957)

Pathway or system: Pyrimidine salvage.
